Organism: Mus musculus

Inferred computationally, by protein orthology, from the curated human pathway; names of forms and residue numbers follow that pathway's proteins.

Steps in order:

Reaction 1: Association of Cyclin B:Cdc2 with Cdc20:APC/C complex
Equation: CDC20:p-APC/C + CCNB1:p-T161-CDK1 => Cdc20:phospho-APC/C:Cyclin B:Cdc2 complex
Compartment: cytosol
Where:
  CDC20:p-APC/C = complex of phosphorylated anaphase promoting complex (APC/C), CDC20
  phosphorylated anaphase promoting complex (APC/C) = complex of CDC26, ANAPC2, UBE2C, Anapc10, ANAPC5, Anapc11, UBE2E1, CDC23, ANAPC4, UBE2S, CDC16, ANAPC7, Ube2d1, Anapc16, CDC27, ANAPC1, Anapc15
  CCNB1:p-T161-CDK1 = complex of p-T161-CDK1 (Cdk1), CCNB1
  p-T161-CDK1 (Cdk1): with O-phospho-L-threonine at 161
  Cdc20:phospho-APC/C:Cyclin B:Cdc2 complex = complex of CDC20:p-APC/C, CCNB1:p-T161-CDK1
References, PMID: 11285280
Follows, from another pathway: Dephosphorylation of nuclear Cyclin B1:phospho-Cdc2 (Thr 14, Tyr15) complexes by Cdc25 phosphatases; Activation of APC/C:Cdc20 by dissociation of Cdc20:phospho-APC/C from Cdc20:phospho-APC/C:Mad2:Bub3:BubR1
Followed by: step 2

Reaction 2: Ubiquitination of Cyclin B by phospho-APC/C:Cdc20 complex
Equation: Cdc20:phospho-APC/C:Cyclin B:Cdc2 complex + 4 ubiquitin => multiubiquitinated Cyclin B:Cdc2:Cdc20:phospho-APC/C complex
Compartment: cytosol
Enzyme or catalyst: Cdc20:phospho-APC/C:Cyclin B:Cdc2 complex, ubiquitin-protein transferase activity (active unit: phosphorylated anaphase promoting complex (APC/C)) (EC 6.3.2.19)
Where:
  ubiquitin = any of Ubiquitin (Uba52), Ubiquitin (Ubb 1), Ubiquitin (Pps27a) (Rps27a), Rps27a(77-152), Ubiquitin (Ubc 1), Ubiquitin (Ubc 2), Ubiquitin (Ubc 3), Ubiquitin related 1 (Ubc r1), Ubiquitin (Ubc 4), Ubiquitin (Ubc 5), Ubiquitin (Ubc 6), Ubiquitin (Ubc 7), Ubiquitin (Ubc 8)
  multiubiquitinated Cyclin B:Cdc2:Cdc20:phospho-APC/C complex = complex of Cdc20:phospho-APC/C:Cyclin B:Cdc2 complex, 4 ubiquitin
References, PMID: 11285280
Followed by: step 3

Reaction 3: Degradation of multiubiquitinated Cyclin B
Equation: multiubiquitinated Cyclin B:Cdc2:Cdc20:phospho-APC/C complex => CDC20:p-APC/C + 4 ubiquitin + p-T161-CDK1 (Cdk1)
Compartment: cytosol
References, PMID: 11285280
Leads on, in another pathway, to: Dissociation of Cdc20 from APC/C complex

Genes (24): Anapc1, Anapc10, Anapc11, Anapc15, Anapc16, Anapc2, Anapc4, Anapc5, Anapc7, Ccnb1, Cdc16, Cdc20, Cdc23, Cdc26, Cdc27, Cdk1, Rps27a, Uba52, Ubb, Ubc, Ube2c, Ube2d1, Ube2e1, Ube2s

Name of the pathway: APC/C:Cdc20 mediated degradation of Cyclin B
Reactome R-MMU-174048; GO: anaphase-promoting complex-dependent catabolic process (GO:0031145)

Parent pathway: APC/C:Cdc20 mediated degradation of mitotic proteins

References, PMID: 12070128, 11285280